Organism: Anopheles maculatus. Proteins placed by automatic annotation (unreviewed entries).

Sub-pathway: UDP-alpha-D-xylose from UDP-alpha-D-glucuronate
Step 1 of 1: UDP-glucuronate decarboxylase (EC 4.1.1.35). Genes: AMAM009909 (A0A182SMU6)
  UDP-alpha-D-glucuronate + H(+) = UDP-alpha-D-xylose + CO2 [RHEA:23916]

Pathway: UDP-alpha-D-xylose biosynthesis (nucleotide-sugar biosynthesis) in Anopheles maculatus.
